Organism: Pseudolabrys taiwanensis. Proteins placed by automatic annotation (unreviewed entries).

Member: preQ1 synthase (EC 1.7.1.13). Genes: queF (DW352_04655, A0A345ZSH3)
  7-aminomethyl-7-carbaguanine + 2 NADP(+) = 7-cyano-7-carbaguanine + 2 NADPH + 3 H(+) [RHEA:13409]
Member: tRNA-guanosine(34) preQ1 transglycosylase (EC 2.4.2.29). Genes: tgt (DW352_05720, A0A345ZT09)
  7-aminomethyl-7-carbaguanine + guanosine(34) in tRNA = 7-aminomethyl-7-carbaguanosine(34) in tRNA + guanine [RHEA:24104]
Member: S-adenosylmethionine:tRNA ribosyltransferase-isomerase (EC 2.4.99.17). Genes: queA (DW352_05725, A0A345ZT10)
  7-aminomethyl-7-carbaguanosine(34) in tRNA + S-adenosyl-L-methionine = epoxyqueuosine(34) in tRNA + adenine + L-methionine + 2 H(+) [RHEA:32155]
Member: epoxyqueuosine reductase (EC 1.17.99.6). Genes: queG (DW352_17955, A0A346A4K0)
  epoxyqueuosine(34) in tRNA + AH2 = queuosine(34) in tRNA + A + H2O [RHEA:32159]

Pathway: tRNA-queuosine biosynthesis (trna modification) in Pseudolabrys taiwanensis.
